One subsystem of EMBL GEMs Beijerinckia indica subsp indica ATCC 9039, a genome-scale metabolic model of Beijerinckia indica subsp indica ATCC 9039: 6 reactions and 4 genes.
The model file names no subsystems; reactions are grouped by the subsystem or pathway that their identifiers have in BiGG, VMH, KEGG or MetaCyc, so a group may be only a fragment of its pathway.

- Acetyl-CoA + Decanoyl CoA ⇌ 3-Oxododecanoyl-CoA + Coenzyme A in the cytosol. Acetyl CoA C acyltransferase  decanoyl CoA (EC 2.3.1.16), encoded by WP_012384743.1.
- Acetyl-CoA + Dodecanoyl CoA n C120CoA ⇌ 3-Oxotetradecanoyl-CoA + Coenzyme A in the cytosol. Acetyl CoA C acyltransferase  dodecanoyl CoA, encoded by WP_012384743.1.
- O2 + 2 2-Methylbutanoyl-CoA → 2 H2O + 2 Trans-2-Methylbut-2-enoyl-CoA in the cytosol. Acyl CoA dehydrogenase  2 methylbutnoyl CoA (EC 1.3.99.2), encoded by WP_012383533.1.
- Nicotinamide adenine dinucleotide + Decanoyl CoA ⇌ Trans-Dec-2-enoyl-CoA + H+ + Nicotinamide adenine dinucleotide - reduced in the cytosol. Acyl CoA dehydrogenase  decanoyl CoA (EC 1.1.1, 1.3.99.3), encoded by WP_012383625.1.
- Nicotinamide adenine dinucleotide + Dodecanoyl CoA n C120CoA ⇌ H+ + Nicotinamide adenine dinucleotide - reduced + Trans Dodec 2 enoyl CoA in the cytosol. Acyl CoA dehydrogenase  dodecanoyl CoA, encoded by WP_012383625.1.
- Nicotinamide adenine dinucleotide + 3-Hydroxy-2-methylpropanoate → H+ + Nicotinamide adenine dinucleotide - reduced + S Methylmalonate semialdehyde in the cytosol. 3 hydroxyacyl CoA dehydrogenase, encoded by WP_012384742.1.

Genes: WP_012384743.1, WP_012383533.1, WP_012383625.1, WP_012384742.1

Subsystem: Lipids